Organism: Oryza sativa japonica Nipponbare
Source: RiceCyc 3.0 (computationally predicted pathway/genome database)

Steps:
1. dimethylallyl-PP + ATP => isopentenyladenosine-5'-triphosphate + diphosphate (EC 2.5.1.-)
   enzyme: adenylate isopentenyltransferase 5, putative, encoded by LOC_Os07g11050.1 (LOC_OS07G11050.1)
   enzyme: adenylate isopentenyltransferase 8, putative, encoded by LOC_Os07g09220.1 (LOC_OS07G09220.1)
2. isopentenyladenosine-5'-triphosphate + H2O => isopentenyladenosine-5'-diphosphate + phosphate
   no enzyme is linked to this step in the database
3. dimethylallyl-PP + ADP => isopentenyladenosine-5'-diphosphate + diphosphate (EC 2.5.1.-)
   no enzyme is linked to this step in the database
4. isopentenyladenosine-5'-diphosphate + H2O => isopentenyladenosine-5'-monophosphate + phosphate
   no enzyme is linked to this step in the database
   follows step 2
5. dimethylallyl-PP + AMP => isopentenyladenosine-5'-monophosphate + diphosphate (EC 2.5.1.27)
   no enzyme is linked to this step in the database
6. isopentenyladenosine-5'-monophosphate + H2O => isopentenyl adenosine + phosphate (EC 3.2.2)
   no enzyme is linked to this step in the database
   follows step 4
7. isopentenyl adenosine + H2O => trans-zeatin riboside + 2 H+
   no enzyme is linked to this step in the database
8. isopentenyladenosine-5'-triphosphate + NADPH + H2O => trans-zeatin riboside triphosphate + NADP+ (EC 1.14.14)
   no enzyme is linked to this step in the database
   follows step 1
9. trans-zeatin riboside triphosphate + H2O => trans-zeatin riboside diphosphate + phosphate
   no enzyme is linked to this step in the database
10. isopentenyladenosine-5'-diphosphate + NADPH + H2O => trans-zeatin riboside diphosphate + NADP+ (EC 1.14.14)
   no enzyme is linked to this step in the database
   follows step 2, 3
11. trans-zeatin riboside diphosphate + H2O => trans-zeatin riboside monophosphate + phosphate
   no enzyme is linked to this step in the database
   follows step 9
12. isopentenyladenosine-5'-monophosphate + NADPH + H2O => trans-zeatin riboside monophosphate + NADP+ (EC 1.14.14)
   no enzyme is linked to this step in the database
   follows step 4, 5
13. trans-zeatin riboside monophosphate + H2O => trans-zeatin riboside + phosphate
   no enzyme is linked to this step in the database
   follows step 11
14. trans-zeatin riboside + H2O => trans-zeatin + D-ribose
   no enzyme is linked to this step in the database
   follows step 7
15. isopentenyl adenosine + H2O => isopentenyladenine + D-ribose
   no enzyme is linked to this step in the database
   follows step 6
16. isopentenyladenosine-5'-monophosphate + H2O => isopentenyladenine + D-ribose-5-phosphate
   enzyme: isopentenyladenosine-5'-monophosphate phosphoribohydrolase activity., encoded by LOC_Os01g40630.1 (LOC_OS01G40630.1); evidence: experimental, PMID 17287810
   follows step 5, 4
17. isopentenyladenine + H2O => trans-zeatin + 2 H+
   no enzyme is linked to this step in the database
   follows step 15
18. trans-zeatin riboside monophosphate => trans-zeatin + D-ribose-5-phosphate
   enzyme: trans-zeatin riboside monophosphate phosphoribohydrolase activity, encoded by LOC_Os01g40630.1 (LOC_OS01G40630.1); evidence: experimental, PMID 17287810
   follows step 12, 11

Genes (3): LOC_Os07g11050.1, LOC_Os07g09220.1, LOC_Os01g40630.1

The pathway described above is: trans-zeatin biosynthesis

Identifier: PWY-2681
Synonyms: trans-cytokinin biosynthesis; AMP-dependent cytokinin biosynthesis
Pathway class: Cytokinins
Linked pathways: dimethylallyl-PP -> methylerythritol phosphate pathway
Evidence: experimental
References: PMID 17287810
